# Fructose Metabolism (SMP0423055, PW436474)

Organism: Alistipes indistinctus YIT 12060
Category: Metabolite Pathway / Metabolic
Propagated by homology from SMP0000930

## Summary
Fructose metabolism begins with the transport of Beta-D-fructofuranose through a fructose PTS permease, resulting in a Beta-D-fructofuranose 1-phosphate. This compound is phosphorylated by an ATP driven 1-phosphofructokinase resulting in a fructose 1,6-biphosphate. This compound can either react with a fructose bisphosphate aldolase class 1 resulting in D-glyceraldehyde 3-phosphate and a dihydroxyacetone phosphate or through a fructose biphosphate aldolase class 2 resulting in a D-glyceraldehyde 3-phosphate. This compound can then either react in a reversible triosephosphate isomerase resulting in a dihydroxyacetone phosphate or react with a phosphate through a NAD dependent Glyceraldehyde 3-phosphate dehydrogenase resulting in a glyceric acid 1,3-biphosphate. This compound is desphosphorylated by a phosphoglycerate kinase resulting in a 3-phosphoglyceric acid.This compound in turn can either react with a 2,3-bisphosphoglycerate-independent phosphoglycerate mutase or a 2,3-bisphosphoglycerate-independent phosphoglycerate mutase resulting in a 2-phospho-D-glyceric acid. This compound interacts with an enolase resulting in a phosphoenolpyruvic acid and water. Phosphoenolpyruvic acid can react either through a AMP driven phosphoenoylpyruvate synthase or a ADP driven pyruvate kinase protein complex resulting in a pyruvic acid. Pyruvic acid reacts with CoA through a NAD driven pyruvate dehydrogenase complex resulting in a carbon dioxide and a Acetyl-CoA which gets incorporated into the TCA cycle pathway.

## Reactions among these elements
1. Dihydroxyacetone phosphate <=> D-Glyceraldehyde 3-phosphate; enzyme: Triosephosphate isomerase, triosephosphate isomerase
2. D-Glyceraldehyde 3-phosphate + NAD => Glyceric acid 1,3-biphosphate + Phosphate + NADH; enzyme: Glyceraldehyde-3-phosphate dehydrogenase
3. Glyceric acid 1,3-biphosphate + Adenosine diphosphate => Adenosine triphosphate + 3-Phosphoglyceric acid; enzyme: phosphoglycerate kinase
4. 3-Phosphoglyceric acid => 2-Phospho-D-glyceric acid; enzyme: 2,3-bisphosphoglycerate-independent phosphoglycerate mutase
5. 2-Phospho-D-glyceric acid => Phosphoenolpyruvic acid + Water; enzyme: enolase
6. Phosphoenolpyruvic acid + Adenosine diphosphate + Hydrogen Ion => Adenosine triphosphate + Pyruvic acid; enzyme: pyruvate kinase, Pyruvate kinase
7. NAD + Coenzyme A + Pyruvic acid => Acetyl-CoA + Carbon dioxide + NADH

## Proteins
Glyceraldehyde-3-phosphate dehydrogenase; Phosphoglycerate kinase; 2,3-bisphosphoglycerate-dependent phosphoglycerate mutase; Enolase; Pyruvate kinase; Ribokinase; Fructose-bisphosphate aldolase; Triosephosphate isomerase; 2,3-bisphosphoglycerate-independent phosphoglycerate mutase; Reductase

## Genes in the diagram
HMPREF9450_01870, HMPREF9450_00488

## Compounds and other labels in the diagram
2-Phospho-D-glyceric acid; 3-Phosphoglyceric acid; Acetyl-CoA; Adenosine diphosphate; Adenosine monophosphate; Adenosine triphosphate; Carbon dioxide; Coenzyme A; D-Glyceraldehyde 3-phosphate; Dihydroxyacetone phosphate; Fructose 1,6-bisphosphate; Glyceric acid 1,3-biphosphate; Hydrogen Ion; Magnesium; NAD; NADH; Phosphate; Phosphoenolpyruvic acid; Pyruvic acid; Rhamnose; Water; β-D-fructofuranose; β-D-fructofuranose 1-phosphate